# Protein homeostasis > ubiquitin-proteasome system > ubiquitin-fold protein conjugation > ubiquitin conjugation (ubiquitylation) > ubiquitin-ligase E3 activities > RING-domain E3 ligase activities > E3 ubiquitin ligase (PIR)

Organism: Daucus carota
Source: MapMan bin assignment (PLAZA 5.0)

Genes assigned to this bin (3):
- DCAR_002763
- DCAR_027130
- DCAR_023682

Identifier: 19.2.2.1.4.3.7
Parent bin: Protein homeostasis > ubiquitin-proteasome system > ubiquitin-fold protein conjugation > ubiquitin conjugation (ubiquitylation) > ubiquitin-ligase E3 activities > RING-domain E3 ligase activities
